Vesicle trafficking > post-Golgi trafficking > vesicle tethering > HOPS/CORVET tethering complexes > HOPS-specific component VPS39
Setaria viridis, MapMan bin assignment (PLAZA 5.0)

Identifier: 22.3.4.9.5
Parent bin: Vesicle trafficking > post-Golgi trafficking > vesicle tethering > HOPS/CORVET tethering complexes

Genes assigned to this bin (1):
- LOC117840116 (vacuolar sorting protein 39)
